Fatty acid beta-oxidation in Brenneria salicis ATCC 15712 = DSM 30166

Class: Lipid metabolism. Proteins placed by automatic annotation (unreviewed entries).

Member: enoyl-CoA hydratase (EC 4.2.1.17); 3-hydroxyacyl-CoA dehydrogenase (EC 1.1.1.35); 3-hydroxybutyryl-CoA epimerase (EC 5.1.2.3). Genes: fadJ (DES54_10341, A0A366I987)
  a (3S)-3-hydroxyacyl-CoA = a (2E)-enoyl-CoA + H2O [RHEA:16105]
  a (3S)-3-hydroxyacyl-CoA + NAD(+) = a 3-oxoacyl-CoA + NADH + H(+) [RHEA:22432]
  a 4-saturated-(3S)-3-hydroxyacyl-CoA = a (3E)-enoyl-CoA + H2O [RHEA:20724]
  (3S)-3-hydroxybutanoyl-CoA = (3R)-3-hydroxybutanoyl-CoA [RHEA:21760]
Member: long-chain-acyl-CoA dehydrogenase (EC 1.3.8.8); medium-chain acyl-CoA dehydrogenase (EC 1.3.8.7). Genes: DES54_101301 (A0A366IEA4)
  a long-chain 2,3-saturated fatty acyl-CoA + oxidized [electron-transfer flavoprotein] + H(+) = a long-chain (2E)-enoyl-CoA + reduced [electron-transfer flavoprotein] [RHEA:17721]
  a medium-chain 2,3-saturated fatty acyl-CoA + oxidized [electron-transfer flavoprotein] + H(+) = a medium-chain (2E)-enoyl-CoA + reduced [electron-transfer flavoprotein] [RHEA:14477]
Member: acetyl-CoA C-acyltransferase (EC 2.3.1.16). Genes: fadA (DES54_1306, A0A366I0G6), fadI (DES54_10340, A0A366I989)
  an acyl-CoA + acetyl-CoA = a 3-oxoacyl-CoA + CoA [RHEA:21564]
Member: 3-hydroxyacyl-CoA dehydrogenase (EC 1.1.1.35). Genes: DES54_1305 (A0A366I0H1)
  a (3S)-3-hydroxyacyl-CoA + NAD(+) = a 3-oxoacyl-CoA + NADH + H(+) [RHEA:22432]
